# Alanine, aspartate and glutamate metabolism - Neisseria mucosa FDAARGOS_260
KEGG pathway nsi00250
Organism: Neisseria mucosa FDAARGOS_260 (Prokaryotes > Bacteria > Betaproteobacteria > Neisseria)
Projected from a reference pathway through KEGG orthologs, so not all of it need apply to this organism.
Class: Metabolism > Amino acid metabolism

[Reactions]
* Succinate semialdehyde => Succinate. Succinate semialdehyde + NAD+ + H2O <=> Succinate + NADH + H+ (R00713, EC 1.2.1.16, 1.2.1.24). Catalysed by succinate-semialdehyde dehydrogenase / glutarate-semialdehyde dehydrogenase: A6J88_13520; succinate-semialdehyde dehydrogenase: A6J88_11730.
* Succinate semialdehyde => Succinate. Succinate semialdehyde + NADP+ + H2O <=> Succinate + NADPH + H+ (R00714, EC 1.2.1.16, 1.2.1.79). Catalysed by succinate-semialdehyde dehydrogenase / glutarate-semialdehyde dehydrogenase: A6J88_13520; succinate-semialdehyde dehydrogenase: A6J88_11730.
* L-Glutamate <=> Ammonia + 2-Oxoglutarate. L-Glutamate + NAD+ + H2O <=> 2-Oxoglutarate + Ammonia + NADH + H+ (R00243, EC 1.4.1.2). Catalysed by glutamate dehydrogenase: A6J88_13595.
* L-Glutamate <=> Ammonia + 2-Oxoglutarate. L-Glutamate + NADP+ + H2O <=> 2-Oxoglutarate + Ammonia + NADPH + H+ (R00248, EC 1.4.1.4). Catalysed by glutamate dehydrogenase (NADP+): A6J88_00360.
* L-Glutamate => L-Glutamine. ATP + L-Glutamate + Ammonia <=> ADP + Orthophosphate + L-Glutamine (R00253, EC 6.3.1.2). Catalysed by glutamine synthetase: glnA (A6J88_00005).
* L-Glutamine => Ammonia + L-Glutamate. L-Glutamine + H2O <=> L-Glutamate + Ammonia (R00256, EC 6.3.5.5). Catalysed by carbamoyl-phosphate synthase large subunit: carB (A6J88_00500), A6J88_04750; carbamoyl-phosphate synthase small subunit: A6J88_00470.
* L-Glutamine => Carbamoyl phosphate. 2 ATP + L-Glutamine + HCO3- + H2O <=> 2 ADP + Orthophosphate + L-Glutamate + Carbamoyl phosphate (R00575, EC 6.3.5.5). Catalysed by carbamoyl-phosphate synthase large subunit: carB, A6J88_04750; carbamoyl-phosphate synthase small subunit: A6J88_00470.
* L-Glutamine => D-Glucosamine 6-phosphate. L-Glutamine + D-Fructose 6-phosphate <=> L-Glutamate + D-Glucosamine 6-phosphate (R00768, EC 2.6.1.16). Catalysed by glutamine---fructose-6-phosphate transaminase (isomerizing): glmS (A6J88_00355).
* L-Glutamine => 5-Phosphoribosylamine. 5-Phosphoribosylamine + Diphosphate + L-Glutamate <=> L-Glutamine + 5-Phospho-alpha-D-ribose 1-diphosphate + H2O (R01072, EC 2.4.2.14). Catalysed by amidophosphoribosyltransferase: A6J88_06640.
* (S)-1-Pyrroline-5-carboxylate <=> L-Glutamate. (S)-1-Pyrroline-5-carboxylate + NAD+ + 2 H2O <=> L-Glutamate + NADH + H+ (R00707, EC 1.2.1.88). Catalysed by RHH-type transcriptional regulator, proline utilization regulon repressor / proline dehydrogenase / delta 1-pyrroline-5-carboxylate dehydrogenase: A6J88_01190.
* (S)-1-Pyrroline-5-carboxylate <=> L-Glutamate. (S)-1-Pyrroline-5-carboxylate + NADP+ + 2 H2O <=> L-Glutamate + NADPH + H+ (R00708, EC 1.2.1.88). Catalysed by RHH-type transcriptional regulator, proline utilization regulon repressor / proline dehydrogenase / delta 1-pyrroline-5-carboxylate dehydrogenase: A6J88_01190.
* L-Alanine <=> Pyruvate. L-Alanine + 2-Oxoglutarate <=> Pyruvate + L-Glutamate (R00258, EC 2.6.1.2). Catalysed by alanine-synthesizing transaminase: A6J88_08440.
* L-Aspartate <=> Oxaloacetate. L-Aspartate + 2-Oxoglutarate <=> Oxaloacetate + L-Glutamate (R00355, EC 2.6.1.1). Catalysed by aspartate aminotransferase: A6J88_01530.
* L-Aspartate => Oxaloacetate. L-Aspartate + H2O + Oxygen <=> Oxaloacetate + Ammonia + Hydrogen peroxide (R00357, EC 1.4.3.16). Catalysed by L-aspartate oxidase: nadB (A6J88_13730).
* L-Asparagine => L-Aspartate. L-Asparagine + H2O <=> L-Aspartate + Ammonia (R00485, EC 3.5.1.1). Catalysed by L-asparaginase: A6J88_06330.
* L-Aspartate => Fumarate. L-Aspartate <=> Fumarate + Ammonia (R00490, EC 4.3.1.1). Catalysed by aspartate ammonia-lyase: aspA (A6J88_09660).
* L-Aspartate => N6-(1,2-Dicarboxyethyl)-AMP. GTP + IMP + L-Aspartate <=> GDP + Orthophosphate + N6-(1,2-Dicarboxyethyl)-AMP (R01135, EC 6.3.4.4). Catalysed by adenylosuccinate synthase: A6J88_09630.
* N6-(1,2-Dicarboxyethyl)-AMP => Fumarate. N6-(1,2-Dicarboxyethyl)-AMP <=> Fumarate + AMP (R01083, EC 4.3.2.2). Catalysed by adenylosuccinate lyase: A6J88_02930.
* L-Aspartate => N-Carbamoyl-L-aspartate. Carbamoyl phosphate + L-Aspartate <=> Orthophosphate + N-Carbamoyl-L-aspartate (R01397, EC 2.1.3.2). Catalysed by aspartate carbamoyltransferase catalytic subunit: A6J88_03460; aspartate carbamoyltransferase regulatory subunit: A6J88_03465.
* L-Aspartate => N-(L-Arginino)succinate. ATP + L-Citrulline + L-Aspartate <=> AMP + Diphosphate + N-(L-Arginino)succinate (R01954, EC 6.3.4.5). Catalysed by argininosuccinate synthase: A6J88_04595.
* N-(L-Arginino)succinate => Fumarate. N-(L-Arginino)succinate <=> Fumarate + L-Arginine (R01086, EC 4.3.2.1). Catalysed by argininosuccinate lyase: argH (A6J88_07645).
